Organism: Sorghum bicolor
Source: SorghumBicolorCyc table of 20230103 (computationally predicted pathway/genome database)

Steps:
1. 4-coumarate + coenzyme A + ATP => (E)-4-coumaroyl-CoA + AMP + diphosphate (EC 6.2.1.12)
   enzyme: 4-coumarate--CoA ligase, encoded by Sobic.010G214900, Sobic.004G062500, Sobic.004G272700, Sobic.007G089900, Sobic.007G145600, Sobic.001G518800, Sobic.001G500800, Sobic.001G465600, Sobic.001G187000, Sobic.002G009700, Sobic.002G009600
2. 3 H+ + (E)-4-coumaroyl-CoA + 3 malonyl-CoA => naringenin chalcone + 3 CO2 + 4 coenzyme A (EC 2.3.1.74)
   enzyme: naringenin-chalcone synthase, encoded by Sobic.005G102100, Sobic.005G135500, Sobic.005G137200, Sobic.005G136800, Sobic.005G135400, Sobic.005G107800, Sobic.005G136300, Sobic.005G136600, Sobic.005G135700, Sobic.005G137000, Sobic.005G137100, Sobic.005G136200, Sobic.005G136450, Sobic.005G137300, Sobic.007G058900, Sobic.001G215000
3. naringenin chalcone => (2S)-naringenin (EC 5.5.1.6)
   enzyme: chalcone isomerase, encoded by Sobic.001G035600, Sobic.004G318200, Sobic.004G109000, Sobic.008G030100, Sobic.010G076700
4. (2S)-naringenin + a reduced [NADPH-hemoprotein reductase] + dioxygen => 2-hydroxynaringenin + an oxidized [NADPH-hemoprotein reductase] + H2O + H+ (EC 1.14.14.162)
   no enzyme is linked to this step in the database
5. 2-hydroxynaringenin <=> dibenzoylmethane (spontaneous)
6. UDP-α-D-glucose + dibenzoylmethane => 3-C-glucosyl-2,4,4',6-tetrahydroxydibenzoylmethane + UDP + H+ (EC 2.4.1.360)
   enzyme: 2,4,4',6-tetrahydroxydibenzoylmethane 3-C-glucosyltransferase, encoded by Sobic.007G027200, Sobic.010G120400, Sobic.010G012400, Sobic.010G120200, Sobic.010G120600
7. UDP-α-D-glucose + 3-C-glucosyl-2,4,4',6-tetrahydroxydibenzoylmethane => 3,5-di-C-glucosyl-2,4,4',6-tetrahydroxydibenzoylmethane + UDP + H+ (EC 2.4.1.-)
   no enzyme is linked to this step in the database
8. 3,5-di-C-glucosyl-2,4,4',6-tetrahydroxydibenzoylmethane => vicenin-2 + H2O (EC 4.2.1.M14)
   no enzyme is linked to this step in the database
9. 3-C-glucosyl-2,4,4',6-tetrahydroxydibenzoylmethane => vitexin + H2O (EC 4.2.1.M14)
   no enzyme is linked to this step in the database
   follows step 6
10. 3-C-glucosyl-2,4,4',6-tetrahydroxydibenzoylmethane => isovitexin + H2O (EC 4.2.1.M14)
   no enzyme is linked to this step in the database
   follows step 6
11. 3-C-glucosyl-2,4,4',6-tetrahydroxydibenzoylmethane <=> 6-C-glucosyl-2-hydroxynaringenin (spontaneous)
   follows step 6
12. (E)-4-coumaroyl-CoA + NADPH + H+ => dihydro-4-coumaroyl-CoA + NADP+ (EC 1.3.1.117)
   no enzyme is linked to this step in the database
   follows step 1
13. dihydro-4-coumaroyl-CoA + 3 malonyl-CoA + 3 H+ => phloretin + 4 coenzyme A + 3 CO2 (EC 2.3.1.74)
   no enzyme is linked to this step in the database
14. UDP-α-D-glucose + phloretin => nothofagin + UDP + H+ (EC 2.4.1.360)
   enzyme: phloretin 3-C-glucosyltransferase, encoded by Sobic.010G120600, Sobic.010G120200, Sobic.010G012400, Sobic.010G120400, Sobic.007G027200
15. UDP-α-D-glucose + nothofagin => 3',5'-di-C-glucosylphloretin + UDP + H+ (EC 2.4.1.-)
   no enzyme is linked to this step in the database

Genes (37): Sobic.010G214900, Sobic.004G062500, Sobic.004G272700, Sobic.007G089900, Sobic.007G145600, Sobic.001G518800, Sobic.001G500800, Sobic.001G465600, Sobic.001G187000, Sobic.002G009700, Sobic.002G009600, Sobic.005G102100, Sobic.005G135500, Sobic.005G137200, Sobic.005G136800, Sobic.005G135400, Sobic.005G107800, Sobic.005G136300, Sobic.005G136600, Sobic.005G135700, Sobic.005G137000, Sobic.005G137100, Sobic.005G136200, Sobic.005G136450, Sobic.005G137300, Sobic.007G058900, Sobic.001G215000, Sobic.001G035600, Sobic.004G318200, Sobic.004G109000, Sobic.008G030100, Sobic.010G076700, Sobic.007G027200, Sobic.010G120400, Sobic.010G012400, Sobic.010G120200, Sobic.010G120600

The pathway described above is: flavonoid di-C-glucosylation

Identifier: PWY-7897
Pathway class: Flavonoid Biosynthesis
Expected taxonomic range: Magnoliopsida
Expected taxonomic range: Magnoliopsida
References: PMID 28370711, 26462718

Summary (from the reference record of this pathway):
General Background Most flavonoid glycosides are O-glycosides, in which the sugar is linked to the flavonoid skeleton by an oxygen atom. In C-glycossylated flavonoids the anomeric carbon of the sugar is directly bound to an aromatic ring carbon through a C-C bond [PMID 17404902, 16305533]. Unlike the O-glycosidic bonds, C-glycosidic bonds are resistant to acid hydrolysis and glycosidase cleavage, and thus exhibit different properties from other glycosides [PMID 26462718]. C-glycosylated compounds occur in many plants, including species of bryophytes, pteridophytes, gymnosperms, and angiosperms. In addition, C-glycosides of flavonoids have been found in many plants. For example, citrus plants contain a large amount of C-glycosylflavonoids in their fruits and leaves, including both mono- and di-C-glucosides [PMID 11397442, 17960080]. C-glycosylated flavonoids are known to have medicinal properties, including antioxidant, antitumor, hepatoprotective, antidiabetic, and anti-inflammatory activities, indicating the potential health benefits of these compounds [PMID 26462718]. About This Pathway The enzymes that form the C-C bond of C-glycosylated compounds are known as C-glycosyltransferases (CGTs). Several CGT genes were identified from citrus trees, including Citrus clementina (clementine), Citrus hanaju, Citrus japonica (Kumquat), Citrus sinensis (navel orange), Citrus trifoliata (trifoliate orange), and Citrus unshiu (satsuma mandarin). The enzymes were more than 95% identical to each other, and 48% and 44% identical to the enzymes from rice and buckwheat, respectively [PMID 28370711]. The genes from Citrus japonica and Citrus unshiu were recombinantly expressed and purified and their activity was studied in detail. Both enzymes could act on the open-circular form of the flavanone 2-hydroxynaringenin. While the product of this glycosylation can undergo dehydration to form vitexin and isovitexin (probably due to the activity of an uncharacterized enzyme), it could also be C-glucosylated again. The second glycosylation also requires the open circular form of the substrate, as the enzyme does not act on vitexin and isovitexin. The product of this second glucosylation can also undergo dehydration, forming vicenin-2. The results indicate that the citrus CGT is able to catalyze both the first C-glucosylation and the successive second C-glucosylation of flavonoids [PMID 28370711]. In addition to its activity against the open circular forms of 2-hydroxyflavanones such as 2-hydroxynaringenin and 2,5,7-trihydroxyflavanone, the enzyme was also active against flavonoids having 2',4',6'-trihydroxyacetophenone-like structures such as phloretin, 2,4,6-trihydroxybenzophenone, 2',4',6'-trihydroxyacetophenone, 2,4,6-trihydroxybenzaldehyde, and maclurin, although with 2',4',6'-trihydroxyacetophenone, 2,4,6-trihydroxybenzaldehyde, and maclurin the enzyme formed only mono-C-glucosides. UDP-xylose could be used as an alternative sugar donor [PMID 28370711]. The enzyme did not act on compounds without the 2',4',6'-trihydroxyacetophenone structure, such as (2S)-naringenin, apigenin, quercetin, isoliquiritigenin, n-propyl gallate, and 2,4'-dihydroxyacetophenone [PMID 28370711].
